Pathway: Riboflavin metabolism - Propionibacterium freudenreichii subsp. shermanii CIRM-BIA1
KEGG pathway pfr00740
Organism: Propionibacterium freudenreichii subsp. shermanii CIRM-BIA1 (Prokaryotes > Bacteria > Actinomycetota > Propionibacterium)
Derived from the reference map by orthology, which does not show that the pathway is active here.
Class: Metabolism > Metabolism of cofactors and vitamins

Riboflavin biosynthesis, plants and bacteria, GTP => riboflavin/FMN/FAD (module M00125, partly present)
1) GTP => 2,5-Diamino-6-(5-phospho-D-ribosylamino)pyrimidin-4(3H)-one. GTP + 4 H2O <=> Formate + 2,5-Diamino-6-(5-phospho-D-ribosylamino)pyrimidin-4(3H)-one + 2 Orthophosphate (R00425, EC 3.5.4.25). Catalysed by 3,4-dihydroxy 2-butanone 4-phosphate synthase / GTP cyclohydrolase II: ribAB (PFREUD_21450).
2) 2,5-Diamino-6-(5-phospho-D-ribosylamino)pyrimidin-4(3H)-one => 5-Amino-6-(5'-phosphoribosylamino)uracil. 2,5-Diamino-6-(5-phospho-D-ribosylamino)pyrimidin-4(3H)-one + H2O <=> 5-Amino-6-(5'-phosphoribosylamino)uracil + Ammonia (R03459, EC 3.5.4.26). Catalysed by diaminohydroxyphosphoribosylaminopyrimidine deaminase / 5-amino-6-(5-phosphoribosylamino)uracil reductase: ribD (PFREUD_21470).
3) 5-Amino-6-(5'-phosphoribosylamino)uracil => 5-Amino-6-(5'-phospho-D-ribitylamino)uracil. 5-Amino-6-(5'-phospho-D-ribitylamino)uracil + NADP+ <=> 5-Amino-6-(5'-phosphoribosylamino)uracil + NADPH + H+ (R03458, EC 1.1.1.193). Catalysed by diaminohydroxyphosphoribosylaminopyrimidine deaminase / 5-amino-6-(5-phosphoribosylamino)uracil reductase: ribD.
4) 5-Amino-6-(5'-phospho-D-ribitylamino)uracil => 5-Amino-6-(1-D-ribitylamino)uracil. Reaction R07280. No gene is listed for this step.
5) New starting compound: D-Ribulose 5-phosphate => L-3,4-Dihydroxybutan-2-one 4-phosphate. D-Ribulose 5-phosphate <=> L-3,4-Dihydroxybutan-2-one 4-phosphate + Formate (R07281, EC 4.1.99.12). Catalysed by 3,4-dihydroxy 2-butanone 4-phosphate synthase / GTP cyclohydrolase II: ribAB.
6) 5-Amino-6-(1-D-ribitylamino)uracil + L-3,4-Dihydroxybutan-2-one 4-phosphate => 6,7-Dimethyl-8-(D-ribityl)lumazine. 5-Amino-6-(1-D-ribitylamino)uracil + L-3,4-Dihydroxybutan-2-one 4-phosphate <=> 6,7-Dimethyl-8-(D-ribityl)lumazine + 2 H2O + Orthophosphate (R04457, EC 2.5.1.78). Catalysed by 6,7-dimethyl-8-ribityllumazine synthase: ribH (PFREUD_21440).
7) 6,7-Dimethyl-8-(D-ribityl)lumazine => Riboflavin. 2 6,7-Dimethyl-8-(D-ribityl)lumazine <=> Riboflavin + 5-Amino-6-(1-D-ribitylamino)uracil (R00066, EC 2.5.1.9). Catalysed by riboflavin synthase: ribC_(ribE) (PFREUD_21460).
8) Riboflavin => FMN. ATP + Riboflavin <=> ADP + FMN (R00549, EC 2.7.1.26). Catalysed by riboflavin kinase / FMN adenylyltransferase: ribF (PFREUD_14590).
9) FMN => FAD. ATP + FMN <=> Diphosphate + FAD (R00161, EC 2.7.7.2). Catalysed by riboflavin kinase / FMN adenylyltransferase: ribF.

Further reactions
FMN => Reduced FMN. Reduced FMN + NADP+ <=> FMN + NADPH + H+ (R05706, EC 1.5.1.38). Catalysed by FMN reductase: PFREUD_05910.
Prenol => Dimethylallyl phosphate. Prenol + ATP <=> Dimethylallyl phosphate + ADP (R12897, EC 2.7.1.-). Catalysed by hydroxyethylthiazole kinase: thiM (PFREUD_03380).
